One subsystem of Gut microbiome atlas model msp_1996, a genome-scale metabolic model of unclassified Candidatus Gastranaerophilales (metagenomic species pangenome msp_1996): 12 reactions.
The model file names no subsystems; reactions are grouped by the subsystem or pathway that their identifiers have in BiGG, VMH, KEGG or MetaCyc, so a group may be only a fragment of its pathway.

1. L-serine ammonia-lyase, EC 4.2.1.13, 4.3.1.15, 4.3.1.17, 4.3.1.19
   L-Serine → NH3 + Pyruvate  (cytosol)

2. ATP:L-aspartate 4-phosphotransferase, EC 2.7.2.4
   ATP + L-Aspartate + H+ ⇌ ADP + 4-Phospho-L-aspartate  (cytosol)

3. L-Aspartate-4-semialdehyde:NADP+ oxidoreductase (phosphorylating), EC 1.2.1.11
   NADP + Phosphate + L-Aspartate4-semialdehyde ⇌ NADPH + 4-Phospho-L-aspartate  (cytosol)

4. Sarcosine:oxygen oxidoreductase (demethylating), EC 1.5.3.1
   H2O + O2 + Sarcosine → H2O2 + Glycine + Formaldehyde  (cytosol)

5. glycine:lipoylprotein oxidoreductase (decarboxylating and, EC 1.4.4.2
   Glycine + H+ + Lipoylprotein → CO2 + S-Aminomethyldihydrolipoylprotein  (cytosol)

6. S-aminomethyldihydrolipoylprotein:(6S)-tetrahydrofolate, EC 2.1.2.10
   Tetrahydrofolate + S-Aminomethyldihydrolipoylprotein ⇌ NH3 + 5-10-Methylenetetrahydrofolate + Dihydrolipolprotein  (cytosol)

7. dihydrolipoylprotein:NAD+ oxidoreductase, EC 1.8.1.4
   NAD + Dihydrolipolprotein ⇌ NADH + H+ + Lipoylprotein  (cytosol)

8. 3-Phospho-D-glycerate:NAD+ 2-oxidoreductase, EC 1.1.1.95
   NADH + H+ + 3-Phosphonooxypyruvate → NAD + 3-Phosphoglycerate  (cytosol)

9. L-Homoserine:NADP+ oxidoreductase, EC 1.1.1.3
   NADPH + H+ + L-Aspartate4-semialdehyde → NADP + L-Homoserine  (cytosol)

10. ATP:L-homoserine O-phosphotransferase, EC 2.7.1.39
   ATP + L-Homoserine → ADP + O-Phospho-L-homoserine  (cytosol)

11. O-Phospho-L-homoserine phospho-lyase (adding water), EC 4.2.3.1, 4.2.99.2
   H2O + O-Phospho-L-homoserine → Phosphate + H+ + L-Threonine  (cytosol)

12. L-threonine ammonia-lyase, EC 4.3.1.19
   L-Threonine → NH3 + 2-Oxobutyrate  (cytosol)

Subsystem: Glycine, serine and threonine metabolism